Xanthomonas hydrangeae LMG 31884
================================

Carbohydrate-active enzymes of this genome, by CAZy family (locus or protein name [GenBank protein]).
Taxonomy ID: 2775159
Lineage: cellular organisms; Bacteria; Pseudomonadati; Pseudomonadota; Gammaproteobacteria; Lysobacterales; Lysobacteraceae; Xanthomonas
Glycoside Hydrolases (GH) in 212 proteins; GlycosylTransferases (GT) in 109 proteins; Polysaccharide Lyases (PL) in 16 proteins; Carbohydrate Esterases (CE) in 20 proteins; Carbohydrate-Binding Modules (CBM) in 34 proteins

GH1
  LMG31884_39220 [CAD7726114.1]
  LMG31884_39220 [CAD7726118.1]
GH2
  LMG31884_30970 [CAD7719798.1]
  LMG31884_13950 (Lacz_3) [CAD7714972.1]
  LMG31884_10740 (Lacz_2) [CAD7714347.1]
  LMG31884_08340 (Lacz_1) [CAD7713883.1]
  LMG31884_44590 [CAD7730274.1]
  LMG31884_30970 [CAD7719802.1]
  LMG31884_08340 (Lacz_1) [CAD7713884.1]
  LMG31884_13950 (Lacz_3) [CAD7714973.1]
  LMG31884_10740 (Lacz_2) [CAD7714346.1]
  LMG31884_44590 [CAD7730278.1]
GH3
  LMG31884_30650 (NagZ) [CAD7719544.1]
  LMG31884_29400 (BglB) [CAD7718842.1]
  LMG31884_44430 (Xyl3a_2) [CAD7730141.1]
  LMG31884_25890 [CAD7717482.1]
  LMG31884_32250 [CAD7720795.1]
  LMG31884_25890 [CAD7717480.1]
  LMG31884_13940 (Xyl3a_1) [CAD7714971.1]
  LMG31884_41110 [CAD7727599.1]
  LMG31884_41110 [CAD7727595.1]
  LMG31884_30650 (NagZ) [CAD7719540.1]
  LMG31884_44430 (Xyl3a_2) [CAD7730145.1]
  LMG31884_32250 [CAD7720799.1]
  LMG31884_13940 (Xyl3a_1) [CAD7714970.1]
  LMG31884_29400 (BglB) [CAD7718840.1]
GH4
  LMG31884_13890 (LicH) [CAD7714960.1]
  LMG31884_13890 (LicH) [CAD7714961.1]
GH5
  LMG31884_25860 (Man5A) [CAD7717468.1]
  LMG31884_00270 (Egl_2) [CAD7712302.1]
  LMG31884_00280 (Egl_3) [CAD7712303.1]
  LMG31884_00260 (Egl_1) [CAD7712299.1]
  LMG31884_00260 (Egl_1) [CAD7712300.1]
  LMG31884_00270 (Egl_2) [CAD7712301.1]
  LMG31884_07200 (fragment) [CAD7713660.1]
  LMG31884_07200 (fragment) [CAD7713659.1]
  LMG31884_25860 (Man5A) [CAD7717470.1]
  LMG31884_00290 (Egl_4) [CAD7712306.1]
  LMG31884_00280 (Egl_3) [CAD7712304.1]
  LMG31884_00290 (Egl_4) [CAD7712305.1]
GH5+CBM2
  LMG31884_07380 (EngxcA) [CAD7713694.1]
  LMG31884_07380 (EngxcA) [CAD7713693.1]
GH5+CBM63
  LMG31884_07190 (fragment) [CAD7713657.1]
  LMG31884_07190 (fragment) [CAD7713658.1]
GH6
  LMG31884_10760 (CbhA) [CAD7714351.1]
  LMG31884_10760 (CbhA) [CAD7714350.1]
GH9
  LMG31884_18680 [CAD7715886.1]
  LMG31884_18680 [CAD7715887.1]
GH10
  LMG31884_44610 [CAD7730294.1]
  LMG31884_44560 (XylI) [CAD7730254.1]
  LMG31884_44610 [CAD7730290.1]
  LMG31884_44560 (XylI) [CAD7730250.1]
GH12
  LMG31884_08750 [CAD7713967.1]
  LMG31884_08760 (CelS) [CAD7713969.1]
  LMG31884_08750 [CAD7713966.1]
  LMG31884_08760 (CelS) [CAD7713968.1]
GH13
  LMG31884_01700 [CAD7712578.1]
  LMG31884_01690 (GlgE) [CAD7712575.1]
  LMG31884_04780 (TreY) [CAD7713184.1]
  LMG31884_01700 [CAD7712577.1]
  LMG31884_08950 (AmS) [CAD7714003.1]
  LMG31884_08950 (AmS) [CAD7714002.1]
  LMG31884_01690 (GlgE) [CAD7712576.1]
  LMG31884_04780 (TreY) [CAD7713183.1]
GH15
  LMG31884_43100 [CAD7729112.1]
  LMG31884_12550 [CAD7714698.1]
  LMG31884_43100 [CAD7729108.1]
  LMG31884_12550 [CAD7714699.1]
GH16
  LMG31884_31210 [CAD7719993.1]
  LMG31884_31210 [CAD7719989.1]
GH18
  LMG31884_13970 (SleL) [CAD7714976.1]
  LMG31884_13970 (SleL) [CAD7714977.1]
GH19
  LMG31884_39960 [CAD7726704.1]
  LMG31884_33760 [CAD7721925.1]
  LMG31884_39960 [CAD7726700.1]
  LMG31884_33760 [CAD7721921.1]
GH20
  LMG31884_13960 [CAD7714974.1]
  LMG31884_13960 [CAD7714975.1]
GH23
  LMG31884_47350 [CAD7741154.1]
  LMG31884_19330 (MltF) [CAD7716017.1]
  LMG31884_17140 [CAD7715597.1]
  LMG31884_08470 (SlT) [CAD7713909.1]
  LMG31884_47350 [CAD7741158.1]
  LMG31884_17140 [CAD7715596.1]
  LMG31884_19330 (MltF) [CAD7716016.1]
  LMG31884_08470 (SlT) [CAD7713910.1]
GH23+CBM50
  LMG31884_33470 (MltD) [CAD7721724.1]
  LMG31884_33470 (MltD) [CAD7721728.1]
GH28
  LMG31884_07900 (PehA) [CAD7713796.1]
  LMG31884_19940 (PglA) [CAD7716131.1]
  LMG31884_07900 (PehA) [CAD7713795.1]
  LMG31884_19940 (PglA) [CAD7716130.1]
GH29
  LMG31884_13660 (fragment) [CAD7714917.1]
  LMG31884_13980 [CAD7714978.1]
  LMG31884_13660 (fragment) [CAD7714916.1]
  LMG31884_13980 [CAD7714979.1]
GH29+CBMnc+CBM32
  LMG31884_30990 [CAD7719818.1]
  LMG31884_30990 [CAD7719814.1]
GH30
  LMG31884_32370 (fragment) [CAD7720892.1]
  LMG31884_32370 (fragment) [CAD7720896.1]
  LMG31884_32380 (fragment) [CAD7720904.1]
  LMG31884_32380 (fragment) [CAD7720900.1]
GH31
  LMG31884_26110 [CAD7717566.1]
  LMG31884_26110 [CAD7717564.1]
GH33
  LMG31884_13650 [CAD7714915.1]
  LMG31884_13650 [CAD7714914.1]
GH35
  LMG31884_26120 [CAD7717568.1]
  LMG31884_18480 [CAD7715846.1]
  LMG31884_13920 (Bga_2) [CAD7714967.1]
  LMG31884_13860 (Bga_1) [CAD7714955.1]
  LMG31884_18480 [CAD7715847.1]
  LMG31884_13920 (Bga_2) [CAD7714966.1]
  LMG31884_13860 (Bga_1) [CAD7714954.1]
  LMG31884_26120 [CAD7717570.1]
GH37
  LMG31884_07260 (TreA) [CAD7713671.1]
  LMG31884_07260 (TreA) [CAD7713672.1]
GH39
  LMG31884_42810 (XynB) [CAD7728883.1]
  LMG31884_42810 (XynB) [CAD7728887.1]
GH43
  LMG31884_18540 (fragment) [CAD7715858.1]
  LMG31884_44650 (XsA) [CAD7730320.1]
  LMG31884_07250 (AbnA) [CAD7713669.1]
  LMG31884_18540 (fragment) [CAD7715859.1]
  LMG31884_07250 (AbnA) [CAD7713670.1]
  LMG31884_44650 (XsA) [CAD7730324.1]
GH43+CBM91
  LMG31884_01840 [CAD7712606.1]
  LMG31884_43940 [CAD7729764.1]
  LMG31884_44420 [CAD7730133.1]
  LMG31884_01840 [CAD7712605.1]
  LMG31884_44420 [CAD7730137.1]
  LMG31884_43940 [CAD7729760.1]
GH51
  LMG31884_31170 (Abf2) [CAD7719962.1]
  LMG31884_31170 (Abf2) [CAD7719958.1]
GH53
  LMG31884_06750 (Ganb_1) [CAD7713571.1]
  LMG31884_30960 (Ganb_2) [CAD7719790.1]
  LMG31884_06750 (Ganb_1) [CAD7713572.1]
  LMG31884_30960 (Ganb_2) [CAD7719794.1]
GH67
  LMG31884_44390 [CAD7730113.1]
  LMG31884_44390 [CAD7730110.1]
GH73
  LMG31884_23770 [CAD7716863.1]
  LMG31884_23770 [CAD7716862.1]
GH74
  LMG31884_26140 [CAD7717576.1]
  LMG31884_26140 [CAD7717578.1]
GH77
  LMG31884_04770 (MalQ) [CAD7713181.1]
  LMG31884_04770 (MalQ) [CAD7713182.1]
GH84
  LMG31884_41680 [CAD7728007.1]
  LMG31884_41680 [CAD7728011.1]
GH89
  LMG31884_08350 (fragment) [CAD7713885.1]
  LMG31884_08360 (fragment) [CAD7713887.1]
  LMG31884_08360 (fragment) [CAD7713888.1]
  LMG31884_08350 (fragment) [CAD7713886.1]
GH92
  LMG31884_09160 [CAD7714043.1]
  LMG31884_13870 [CAD7714956.1]
  LMG31884_45690 [CAD7731085.1]
  LMG31884_32340 [CAD7720868.1]
  LMG31884_13870 [CAD7714957.1]
  LMG31884_45690 [CAD7731081.1]
  LMG31884_09160 [CAD7714042.1]
  LMG31884_32340 [CAD7720872.1]
GH94
  LMG31884_44090 [CAD7729873.1]
  LMG31884_44090 [CAD7729869.1]
GH95
  LMG31884_26100 [CAD7717562.1]
  LMG31884_26100 [CAD7717560.1]
GH97
  LMG31884_10730 [CAD7714344.1]
  LMG31884_10730 [CAD7714345.1]
GH103
  LMG31884_45040 [CAD7730563.1]
  LMG31884_07910 [CAD7713797.1]
  LMG31884_07910 [CAD7713798.1]
  LMG31884_21500 (fragment) [CAD7716425.1]
  LMG31884_45040 [CAD7730567.1]
  LMG31884_21500 (fragment) [CAD7716424.1]
GH113
  LMG31884_37080 [CAD7724453.1]
  LMG31884_37080 [CAD7724457.1]
GH121
  LMG31884_18530 (Hypba2) [CAD7715857.1]
  LMG31884_18530 (Hypba2) [CAD7715856.1]
GH125
  LMG31884_13880 [CAD7714958.1]
  LMG31884_13880 [CAD7714959.1]
GH144
  LMG31884_20530 [CAD7716244.1]
  LMG31884_20530 [CAD7716245.1]
GH146
  LMG31884_22500 [CAD7716611.1]
  LMG31884_22500 [CAD7716610.1]
  LMG31884_18570 [CAD7715865.1]
  LMG31884_18570 [CAD7715864.1]
GH186
  LMG31884_44920 (MdoD) [CAD7730507.1]
  LMG31884_44920 (MdoD) [CAD7730511.1]
GHnc
  LMG31884_47450 (fragment) [CAD7741234.1]
  LMG31884_11360 [CAD7714468.1]
  LMG31884_05600 [CAD7713346.1]
  LMG31884_17880 [CAD7715734.1]
  LMG31884_47450 (fragment) [CAD7741238.1]
  LMG31884_17880 [CAD7715735.1]
  LMG31884_05600 [CAD7713345.1]
  LMG31884_11360 [CAD7714469.1]
  LMG31884_32940 (MltG) [CAD7721332.1]
  LMG31884_32940 (MltG) [CAD7721337.1]
  LMG31884_07920 (RlpA) [CAD7713799.1]
  LMG31884_07920 (RlpA) [CAD7713800.1]
GT1
  LMG31884_41600 (TylN) [CAD7727943.1]
  LMG31884_18210 (Murg_1) [CAD7715797.1]
  LMG31884_41600 (TylN) [CAD7727947.1]
  LMG31884_18210 (Murg_1) [CAD7715796.1]
GT2
  LMG31884_25380 (PgaC) [CAD7717282.1]
  LMG31884_41490 (RgtE) [CAD7727860.1]
  LMG31884_38890 [CAD7725877.1]
  LMG31884_07440 (OpgH) [CAD7713706.1]
  LMG31884_37120 [CAD7724490.1]
  LMG31884_12350 (ArnC) [CAD7714659.1]
  LMG31884_26920 [CAD7717870.1]
  LMG31884_14210 [CAD7715025.1]
  LMG31884_33060 [CAD7721429.1]
  LMG31884_38930 (PimF) [CAD7725903.1]
  LMG31884_18190 [CAD7715793.1]
  LMG31884_43160 [CAD7729160.1]
  LMG31884_22370 [CAD7716584.1]
  LMG31884_33060 [CAD7721433.1]
  LMG31884_25380 (PgaC) [CAD7717280.1]
  LMG31884_37120 [CAD7724486.1]
  LMG31884_37100 [CAD7724474.1]
  LMG31884_22370 [CAD7716585.1]
  LMG31884_12350 (ArnC) [CAD7714658.1]
  LMG31884_40440 [CAD7727055.1]
  LMG31884_14210 [CAD7715024.1]
  LMG31884_40440 [CAD7727059.1]
  LMG31884_07440 (OpgH) [CAD7713705.1]
  LMG31884_37100 [CAD7724470.1]
  LMG31884_43160 [CAD7729156.1]
  LMG31884_18190 [CAD7715792.1]
  LMG31884_41490 (RgtE) [CAD7727856.1]
  LMG31884_38930 (PimF) [CAD7725907.1]
  LMG31884_26920 [CAD7717868.1]
  LMG31884_38890 [CAD7725873.1]
GT2+GT2
  LMG31884_37810 [CAD7725020.1]
  LMG31884_37820 [CAD7725032.1]
  LMG31884_37820 [CAD7725028.1]
  LMG31884_37810 [CAD7725024.1]
GT2+GT2+GT4
  LMG31884_23990 [CAD7716907.1]
  LMG31884_23990 [CAD7716906.1]
GT2+GTnc
  LMG31884_13440 [CAD7714872.1]
  LMG31884_13440 [CAD7714873.1]
GT4
  LMG31884_39200 [CAD7726102.1]
  LMG31884_09180 (Msha_1) [CAD7714047.1]
  LMG31884_18080 (GumH) [CAD7715770.1]
  LMG31884_26850 (Msha_2) [CAD7717842.1]
  LMG31884_26860 (Msha_3) [CAD7717846.1]
  LMG31884_12340 (fragment) [CAD7714657.1]
  LMG31884_09180 (Msha_1) [CAD7714046.1]
  LMG31884_34250 (MgtA) [CAD7722278.1]
  LMG31884_26850 (Msha_2) [CAD7717840.1]
  LMG31884_18080 (GumH) [CAD7715771.1]
  LMG31884_39200 [CAD7726098.1]
  LMG31884_26860 (Msha_3) [CAD7717844.1]
  LMG31884_12340 (fragment) [CAD7714656.1]
  LMG31884_34250 (MgtA) [CAD7722274.1]
GT5
  LMG31884_04740 (GlgA) [CAD7713175.1]
  LMG31884_04740 (GlgA) [CAD7713176.1]
GT9
  LMG31884_33380 [CAD7721668.1]
  LMG31884_33380 [CAD7721672.1]
GT19
  LMG31884_29820 (LpxB) [CAD7719004.1]
  LMG31884_29820 (LpxB) [CAD7719006.1]
GT20
  LMG31884_12540 (OtsA) [CAD7714697.1]
  LMG31884_12540 (OtsA) [CAD7714696.1]
GT25
  LMG31884_02370 [CAD7712710.1]
  LMG31884_02370 [CAD7712709.1]
GT26
  LMG31884_18130 [CAD7715781.1]
  LMG31884_18130 [CAD7715780.1]
GT28
  LMG31884_36650 (Murg_2) [CAD7724130.1]
  LMG31884_36650 (Murg_2) [CAD7724134.1]
GT30
  LMG31884_09210 (WaaA) [CAD7714052.1]
  LMG31884_09210 (WaaA) [CAD7714053.1]
GT32
  LMG31884_18730 [CAD7715897.1]
  LMG31884_18730 [CAD7715896.1]
GT41
  LMG31884_35180 [CAD7722976.1]
  LMG31884_35180 [CAD7722980.1]
GT51
  LMG31884_13450 (MrcB) [CAD7714874.1]
  LMG31884_14200 (MtgA) [CAD7715023.1]
  LMG31884_10080 (MrcA) [CAD7714216.1]
  LMG31884_13450 (MrcB) [CAD7714875.1]
  LMG31884_14200 (MtgA) [CAD7715022.1]
  LMG31884_32750 (PbpC) [CAD7721188.1]
  LMG31884_32750 (PbpC) [CAD7721192.1]
  LMG31884_10080 (MrcA) [CAD7714217.1]
GT70
  LMG31884_18110 (GumK) [CAD7715777.1]
  LMG31884_18110 (GumK) [CAD7715776.1]
GT84+GH189+GH94
  LMG31884_00430 (NdvB) [CAD7712331.1]
  LMG31884_00430 (NdvB) [CAD7712332.1]
GT94
  LMG31884_18090 (GumI) [CAD7715773.1]
  LMG31884_18090 (GumI) [CAD7715772.1]
GT119
  LMG31884_36660 (FtsW) [CAD7724142.1]
  LMG31884_36660 (FtsW) [CAD7724138.1]
  LMG31884_07880 (MrdB) [CAD7713792.1]
  LMG31884_07880 (MrdB) [CAD7713791.1]
GT121
  LMG31884_40450 [CAD7727063.1]
  LMG31884_40450 [CAD7727067.1]
  LMG31884_09190 [CAD7714048.1]
  LMG31884_09190 [CAD7714049.1]
GT138
  LMG31884_21910 [CAD7716498.1]
GTnc
  LMG31884_22900 [CAD7716690.1]
  LMG31884_08620 [CAD7713940.1]
  LMG31884_22900 [CAD7716691.1]
  LMG31884_37170 [CAD7724526.1]
  LMG31884_08620 [CAD7713939.1]
  LMG31884_37170 [CAD7724530.1]
PL1
  LMG31884_19950 [CAD7716133.1]
  LMG31884_37450 (Pel_2) [CAD7724747.1]
  LMG31884_37440 (Pel_1) [CAD7724739.1]
  LMG31884_37440 (Pel_1) [CAD7724743.1]
  LMG31884_37450 (Pel_2) [CAD7724751.1]
  LMG31884_14740 (Pel2) [CAD7715123.1]
  LMG31884_19950 [CAD7716132.1]
  LMG31884_14740 (Pel2) [CAD7715122.1]
PL3
  LMG31884_05380 [CAD7713302.1]
  LMG31884_05380 [CAD7713301.1]
PL4
  LMG31884_08770 [CAD7713971.1]
  LMG31884_08770 [CAD7713970.1]
PL9
  LMG31884_06180 (PelL) [CAD7713458.1]
  LMG31884_06180 (PelL) [CAD7713457.1]
PL10
  LMG31884_01310 [CAD7712502.1]
  LMG31884_01310 [CAD7712501.1]
CE4
  LMG31884_03270 [CAD7712890.1]
  LMG31884_03270 [CAD7712889.1]
CE4+GH153
  LMG31884_25370 (PgaB) [CAD7717276.1]
  LMG31884_25370 (PgaB) [CAD7717278.1]
CE8
  LMG31884_19970 (fragment) [CAD7716137.1]
  LMG31884_01300 (PemA) [CAD7712499.1]
  LMG31884_19970 (fragment) [CAD7716136.1]
  LMG31884_01300 (PemA) [CAD7712500.1]
CE9
  LMG31884_08430 (AgaaII) [CAD7713902.1]
  LMG31884_08430 (AgaaII) [CAD7713901.1]
CE11
  LMG31884_36580 (LpxC) [CAD7724086.1]
  LMG31884_36580 (LpxC) [CAD7724082.1]
CE12
  LMG31884_01890 [CAD7712616.1]
  LMG31884_01770 [CAD7712592.1]
  LMG31884_01890 [CAD7712615.1]
  LMG31884_01770 [CAD7712591.1]
CE20
  LMG31884_44400 [CAD7730121.1]
  LMG31884_26130 [CAD7717572.1]
  LMG31884_44400 [CAD7730117.1]
  LMG31884_26130 [CAD7717574.1]
CBM13+CBM13
  LMG31884_31180 [CAD7719970.1]
  LMG31884_31180 [CAD7719966.1]
CBM48+GH13
  LMG31884_04750 (Glgb_2) [CAD7713177.1]
  LMG31884_04800 (Glgx_1) [CAD7713188.1]
  LMG31884_12180 (Glgx_2) [CAD7714626.1]
  LMG31884_04760 (Glgb_3) [CAD7713179.1]
  LMG31884_04750 (Glgb_2) [CAD7713178.1]
  LMG31884_04760 (Glgb_3) [CAD7713180.1]
  LMG31884_01710 (Glgb_1) [CAD7712579.1]
  LMG31884_12180 (Glgx_2) [CAD7714627.1]
  LMG31884_01710 (Glgb_1) [CAD7712580.1]
  LMG31884_04800 (Glgx_1) [CAD7713187.1]
CBM50
  LMG31884_40500 [CAD7727104.1]
  LMG31884_40830 [CAD7727374.1]
  LMG31884_40830 [CAD7727370.1]
  LMG31884_40500 [CAD7727108.1]
  LMG31884_26560 [CAD7717730.1]
  LMG31884_26560 [CAD7717728.1]